One subsystem of 16bestgem Fragilariopsis cylindrus, a genome-scale metabolic model of Fragilariopsis cylindrus: 4 reactions and 4 genes.

1. RXN-16615
   a (3Z)-dodec-3-enoyl-[acp] + a malonyl-[acp] + H+ => a (5Z)-3-oxo-tetradec-5-enoyl-[acp] + a soluble [acyl-carrier protein] + CO2  (cytosol)
   Genes: (FRACYDRAFT_228745) or (FRACYDRAFT_260660) or (FRACYDRAFT_271240)

2. RXN-16621
   a (5Z)-tetradec-5-enoyl-[acp] + a malonyl-[acp] + H+ => a soluble [acyl-carrier protein] + CO2 + a (7Z)-3-oxo-hexadec-7-enoyl-[acp]  (cytosol)
   Genes: (FRACYDRAFT_228745) or (FRACYDRAFT_260660) or (FRACYDRAFT_271240)

3. RXN-16625
   a (7Z)-hexadec-7-enoyl-[acp] + a malonyl-[acp] + H+ => a (9Z)-3-oxo-octadec-9-enoyl-[acp] + a soluble [acyl-carrier protein] + CO2  (cytosol)
   Genes: (FRACYDRAFT_228745) or (FRACYDRAFT_260660) or (FRACYDRAFT_271240)

4. (3R)-3-Hydroxybutanoyl-[acyl-carrier-protein] hydro-lyase
   a (3R)-3-hydroxydodecanoyl-[acp] => a (2E)-dodec-2-enoyl-[acp] + H2O  (cytosol)
   Genes: FRACYDRAFT_232938

Subsystem: oleate biosynthesis IV (anaerobic)